EMBL GEMs Pelobacter propionicus DSM 2379: Lysine metabolism
Organism: Pelobacter propionicus DSM 2379
6 reactions and 5 genes.
The model file names no subsystems; reactions are grouped by the subsystem or pathway that their identifiers have in BiGG, VMH, KEGG or MetaCyc, so a group may be only a fragment of its pathway.

1. Lysine oxygenase (LYSMO), EC 1.13.12.2
   L-Lysine + O2 → CO2 + H+ + H2O + 5-Aminopentanamide  (cytosol)

2. APENTAMAH, EC 3.5.1.30
   H2O + 5-Aminopentanamide → 5-Aminopentanoate + Ammonia  (cytosol)
   Genes: WP_011737137.1

3. 5-aminopentanoate:2-oxoglutarate aminotransferase (APTNAT), EC 2.6.1.48
   2-Oxoglutarate + 5-Aminopentanoate ⇌ L-Glutamate + 5-Oxopentanoate  (cytosol)
   Genes: WP_011734510.1

4. Glutarate-semialdehyde:NAD+ oxidoreductase (OXPTNDH), EC 1.2.1.20
   H2O + NAD+ + 5-Oxopentanoate → 2 H+ + NADH + Glutarate  (cytosol)
   Genes: WP_011734501.1 or WP_011736719.1

5. Glutaryl-CoA synthetase (GLCOAS), EC 6.2.1.6
   ATP + CoA + Glutarate → ADP + Phosphate + Glutaryl-CoA  (cytosol)
   Genes: WP_011735494.1

6. Glutaryl-CoA dehydrogenase (citosol) (GLUTCOADHc), EC 1.3.99.7
   FAD + H+ + Glutaryl-CoA → Crotonoyl-CoA + CO2 + FADH2  (cytosol)

Genes: WP_011737137.1, WP_011734510.1, WP_011735494.1, WP_011734501.1, WP_011736719.1